MapMan bin: Multi-process regulation > phosphatidylinositol and inositol phosphate system > biosynthesis > inositol phosphate kinase activities > inositol pentakisphosphate kinase (IPK1)
Species: Carica papaya
Database: MapMan bin assignment (PLAZA 5.0)
Identifier: 27.5.1.5.1
Parent bin: Multi-process regulation > phosphatidylinositol and inositol phosphate system > biosynthesis > inositol phosphate kinase activities

Genes assigned to this bin (2):
- Cpa.g.sc104.107
- Cpa.g.sc99.35
